Histidine biosynthesis in Allosaccharopolyspora coralli E2A

Genome GCF_009664835.1 (Actinomycetota); 10 of 11 orthologous groups present.

- PrsA, Phosphoribosylpyrophosphate synthetase (COG0462; EC 2.7.6.1): GIY23_RS03165 (WP_222850225.1, 323 aa)
- HisG, ATP phosphoribosyltransferase (COG0040; EC 2.4.2.17): GIY23_RS09840 (WP_154076372.1, 281 aa)
- HisI2, Phosphoribosyl-ATP pyrophosphohydrolase (COG0140; EC 3.6.1.31): GIY23_RS09835 (WP_154076371.1, 87 aa)
- HisI1, Phosphoribosyl-AMP cyclohydrolase (COG0139; EC 3.5.4.19): GIY23_RS16085 (WP_187352179.1, 116 aa)
- HisA, Phosphoribosylformimino-5-aminoimidazole carboxamide ribonucleotide (ProFAR) isomerase (COG0106; EC 5.3.1.16): GIY23_RS16100 (WP_154077414.1, 243 aa)
- HisF, Imidazole glycerol-phosphate, synthase subunit (COG0107; EC 4.3.2.10): GIY23_RS16090 (WP_154077412.1, 257 aa)
- HisH, Imidazole glycerol-phosphate synthase, glutamine amidotransferase subunit (COG0118; EC 4.3.2.10): GIY23_RS16110 (WP_154077416.1, 209 aa)
- HisB2, Imidazole glycerol-phosphate dehydratase (COG0131; EC 4.2.1.19): GIY23_RS16170 (WP_154077428.1, 206 aa)
- HIS2, Histidinol phosphatase, PHP family (COG1387; EC 3.1.3.15): GIY23_RS09385 (WP_154076295.1, 333 aa)
- HisD, Histidinol dehydrogenase (COG0141; EC 1.1.1.23): GIY23_RS16180 (WP_154078902.1, 438 aa)
Not found in this genome: HisB1/GmhB (COG0241)
